A KEGG organism pathway
Organism: Solanum lycopersicum (tomato) (Eukaryotes > Plants > Eudicots > Nightshade family)
The steps and any description are KEGG's general ones. This genome's genes are matched to them by orthology.

## Genes
ABCA1 (101266927): ABC transporter A family member 1 isoform X1 [K05643]
ABCB20 (101261891): ABC transporter B family member 28 [K05657]
ABCB16 (101260625): ABC transporter B family member 11-like [K05658; EC 7.6.2.2]
ABCB8 (101263029): ABC transporter B family member 21-like [K05658; EC 7.6.2.2]
ABCB1 (101258331): ABC transporter B family member 9-like [K05658; EC 7.6.2.2]
ABCB17 (101260325): ABC transporter B family member 21-like [K05658; EC 7.6.2.2]
ABCB11 (101259952): ABC transporter B family member 15-like [K05658; EC 7.6.2.2]
ABCB18 (101268549): ABC transporter B family member 21-like isoform X1 [K05658; EC 7.6.2.2]
ABCB15 (101268841): LOW QUALITY PROTEIN: ABC transporter B family member 5-like [K05658; EC 7.6.2.2]
MDR1 (100301924): ABC transporter B family member 4 [K05658; EC 7.6.2.2]
ABCB5 (101246316): ABC transporter B family member 9-like [K05658; EC 7.6.2.2]
ABCB7 (101265632): ABC transporter B family member 6-like [K05658; EC 7.6.2.2]
ABCB3 (101263659): ABC transporter B family member 15-like [K05658; EC 7.6.2.2]
ABCB2 (101258034): ABC transporter B family member 9-like [K05658; EC 7.6.2.2]
ABCB19 (101249729): ABC transporter B family member 15-like [K05658; EC 7.6.2.2]
ABCB9 (101262724): ABC transporter B family member 21 [K05658; EC 7.6.2.2]
ABCB13 (101247740): ABC transporter B family member 2-like [K05658; EC 7.6.2.2]
ABCB12 (101268778): putative multidrug resistance protein [K05658; EC 7.6.2.2]
ABCB14 (101261549): ABC transporter B family member 1 [K05658; EC 7.6.2.2]
ABCB6 (101267875): putative ABC transporter B family member 8 [K05658; EC 7.6.2.2]
ABCB10 (101268770): LOW QUALITY PROTEIN: ABC transporter B family member 13-like [K05658; EC 7.6.2.2]
101252273: ABC transporter B family member 19-like isoform X1 [K05658; EC 7.6.2.2]
ABCB25 (101249958): ABC transporter B family member 25, mitochondrial [K05662]
ABCC2 (101256256): ABC transporter C family member 10-like [K05666]
101257267: LOW QUALITY PROTEIN: ABC transporter C family member 10-like [K05666]
ABCC3 (101250391): ABC transporter C family member 13 isoform X1 [K05674]
ABCD1 (101260717): ABC transporter D family member 1 [K25819; EC 7.6.2.4]
ABCG29 (101258338): ABC transporter G family member 9-like [K05681]
101246203: ABC transporter G family member 25 [K05681]
101258628: ABC transporter G family member 9-like [K05681]
ABCG1 (101267150): ABC transporter G family member 22-like isoform X1 [K05681]
ABCG22 (101252315): ABC transporter G family member 14 [K05681]
ABCG21 (101248993): ABC transporter G family member 14-like isoform X1 [K05681]
ABCG7 (101254989): ABC transporter G family member 21 [K05681]
ABCG10 (101260426): ABC transporter G family member 22-like isoform X1 [K05681]
ABCG20 (101248317): ABC transporter G family member 9 [K05681]
ABCG24 (101247466): ABC transporter G family member 17-like [K05681]
ABCG6 (101249450): ABC transporter G family member 23 isoform X1 [K05681]
ABCG2 (101253635): ABC transporter G family member 18-like [K05681]
ABCG13 (101254798): ABC transporter G family member 6 [K05681]
ABCG4 (101259406): ABC transporter G family member 4 [K05681]
ABCG19 (101264742): ABC transporter G family member 10 [K05681]
ABCG23 (101267550): ABC transporter G family member 20 [K05681]
ABCG14 (101267994): ABC transporter G family member 5 [K05681]
ABCG18 (101268122): ABC transporter G family member 10-like [K05681]
ABCG8 (101268272): ABC transporter G family member 6 [K05681]
ABCG26 (101268837): ABC transporter G family member 15-like [K05681]
ABCG5 (101249990): ABC transporter G family member 11-like [K05681]
ABCG27 (101244154): ABC transporter G family member 15-like [K05681]
ABCG25 (101259396): ABC transporter G family member 11-like [K05681]
ABCG3 (101246670): ABC transporter G family member 11-like [K05681]
ABCG11 (101259631): ABC transporter G family member 7 isoform X1 [K05681]
101246448: ABC transporter G family member 26 [K05681]
ABCG49 (101247882): LOW QUALITY PROTEIN: pleiotropic drug resistance protein 2-like [K08711]
ABCG42 (101251002): ABC transporter G family member 32-like [K08711]
ABCG52 (101264608): pleiotropic drug resistance protein 1-like [K08711]
ABCG37 (101261234): pleiotropic drug resistance protein 1-like [K08711]
ABCG39 (101260643): pleiotropic drug resistance protein 1-like [K08711]
ABCG43 (101256595): ABC transporter G family member 31-like [K08711]
ABCG35 (101256077): ABC transporter G family member 36-like [K08711]
ABCG36 (101244486): ABC transporter G family member 32 [K08711]
ABCG50 (101249036): pleiotropic drug resistance protein 2-like isoform X2 [K08711]
ABCG46 (101259884): pleiotropic drug resistance protein 1 [K08711]
ABCG41 (101243997): pleiotropic drug resistance protein 2-like [K08711]
ABCG40 (101260345): pleiotropic drug resistance protein 1-like [K08711]
ABCG45 (101247843): pleiotropic drug resistance protein 1-like [K08711]
ABCG48 (101247580): pleiotropic drug resistance protein 2-like [K08711]
ABCG51 (101250570): pleiotropic drug resistance protein 2 [K08711]
ABCG44 (101247545): pleiotropic drug resistance protein 1-like [K08711]
ABCG47 (101260177): pleiotropic drug resistance protein 1 [K08711]
101260938: pleiotropic drug resistance protein 1-like [K08711]
ABCG54 (101243971): pleiotropic drug resistance protein 1-like [K08711]
ABCG53 (101244266): pleiotropic drug resistance protein 1 [K08711]
101266001: pleiotropic drug resistance protein 1-like [K08711]
ABCG33 (101261754): pleiotropic drug resistance protein 3 isoform X1 [K08711]
ABCG34 (101253250): ABC transporter G family member 31-like isoform X2 [K08711]

Name of this pathway: ABC transporters - Solanum lycopersicum (tomato)
KEGG pathway sly02010
Class: Environmental Information Processing > Membrane transport

The ATP-binding cassette (ABC) transporters form one of the largest known protein families, and are widespread in bacteria, archaea, and eukaryotes. They couple ATP hydrolysis to active transport of a wide variety of substrates such as ions, sugars, lipids, sterols, peptides, proteins, and drugs. The structure of a prokaryotic ABC transporter usually consists of three components; typically two integral membrane proteins each having six transmembrane segments, two peripheral proteins that bind and hydrolyze ATP, and a periplasmic (or lipoprotein) substrate-binding protein. Many of the genes for the three components form operons as in fact observed in many bacterial and archaeal genomes. On the other hand, in a typical eukaryotic ABC transporter, the membrane spanning protein and the ATP-binding protein are fused, forming a multi-domain protein with the membrane-spanning domain (MSD) and the nucleotide-binding domain (NBD).
